EMBL GEMs Bacillus clarkii DSM 8720: Valine, leucine, and isoleucine metabolism
Organism: Bacillus clarkii DSM 8720
19 reactions and 19 genes.
The model file names no subsystems; reactions are grouped by the subsystem or pathway that their identifiers have in BiGG, VMH, KEGG or MetaCyc, so a group may be only a fragment of its pathway.

1. 3-hydroxyisobutyryl-CoA hydrolase (3HBCOAHL), EC 3.1.2.4
   H2O + (S)-3-Hydroxyisobutyryl-CoA -> Coenzyme A + H+ + 3-Hydroxy-2-methylpropanoate  (cytosol)

2. Acetolactate synthase (ACLS), EC 2.2.1.6
   H+ + 2 Pyruvate -> (S)-2-Acetolactate + CO2  (cytosol)
   Genes: WP_078592626.1 or WP_078598578.1 or (WP_078597421.1 and WP_078598269.1)

3. Ketol-acid reductoisomerase (2,3-dihydroxy-3-methylbutanoate) (KARA1), EC 1.1.1.86
   (R)-2,3-Dihydroxy-3-methylbutanoate + Nicotinamide adenine dinucleotide phosphate <-> (S)-2-Acetolactate + H+ + Nicotinamide adenine dinucleotide phosphate - reduced  (cytosol)
   Genes: WP_078598271.1

4. Acyl CoA dehydrogenase  isobutyryl CoA (ACOADH2), EC 1.3.99.2
   O2 + 2 Isobutyryl-CoA -> 2 H2O + 2 2-Methylprop-2-enoyl-CoA  (cytosol)
   Genes: WP_078594540.1 or WP_078596521.1 or WP_078597374.1

5. Dihydroxy-acid dehydratase (2,3-dihydroxy-3-methylbutanoate) (DHAD1), EC 4.2.1.9
   (R)-2,3-Dihydroxy-3-methylbutanoate -> 3-Methyl-2-oxobutanoate + H2O  (cytosol)
   Genes: WP_078596295.1 or WP_078597420.1

6. 2-isopropylmalate synthase (IPPS), EC 2.3.3.13
   3-Methyl-2-oxobutanoate + Acetyl-CoA + H2O -> 3-Carboxy-3-hydroxy-4-methylpentanoate + Coenzyme A + H+  (cytosol)
   Genes: WP_078597422.1

7. 2-isopropylmalate hydratase (IPPMIb), EC 4.2.1.33
   2-Isopropylmaleate + H2O <-> 3-Carboxy-3-hydroxy-4-methylpentanoate  (cytosol)
   Genes: WP_078597424.1 and WP_078597425.1

8. Valine dehydrogenase (VALDHr), EC 1.4.1.23, 1.4.1.9
   H2O + Nicotinamide adenine dinucleotide + L-Valine <-> 3-Methyl-2-oxobutanoate + H+ + Nicotinamide adenine dinucleotide - reduced + Ammonium  (cytosol)
   Genes: WP_078597053.1

9. Valine transaminase (VALTA), EC 2.6.1.6
   2-Oxoglutarate + L-Valine <-> 3-Methyl-2-oxobutanoate + L-Glutamate  (cytosol)
   Genes: WP_078597419.1

10. Isoleucine transaminase (ILETA), EC 2.6.1.42
   2-Oxoglutarate + L-Isoleucine <-> (S)-3-Methyl-2-oxopentanoate + L-Glutamate  (cytosol)
   Genes: WP_078597419.1

11. Leucine transaminase (LEUTA), EC 2.6.1.67
   2-Oxoglutarate + L-Leucine <-> 4-Methyl-2-oxopentanoate + L-Glutamate  (cytosol)
   Genes: WP_078597419.1

12. L leucine dehydrogenase (LLEUDr), EC 1.4.1.9
   H2O + L-Leucine + Nicotinamide adenine dinucleotide <-> 4-Methyl-2-oxopentanoate + H+ + Nicotinamide adenine dinucleotide - reduced + Ammonium  (cytosol)
   Genes: WP_078597053.1

13. 3-isopropylmalate dehydrogenase (IPMD), EC 1.1.1.85
   3-Carboxy-2-hydroxy-4-methylpentanoate + Nicotinamide adenine dinucleotide -> 3-Carboxy-4-methyl-2-oxopentanoate + H+ + Nicotinamide adenine dinucleotide - reduced  (cytosol)
   Genes: WP_078597423.1

14. 2-Oxo-4-methyl-3-carboxypentanoate decarboxylation (OMCDC), EC 1.1.1.85
   3-Carboxy-4-methyl-2-oxopentanoate + H+ -> 4-Methyl-2-oxopentanoate + CO2  (cytosol)
   Genes: none (spontaneous)

15. 3-isopropylmalate dehydratase (IPPMIa), EC 4.2.1.33
   3-Carboxy-2-hydroxy-4-methylpentanoate <-> 2-Isopropylmaleate + H2O  (cytosol)
   Genes: WP_078597424.1 and WP_078597425.1

16. L-threonine deaminase (THRD_L), EC 4.3.1.19
   L-Threonine -> 2-Oxobutanoate + Ammonium  (cytosol)
   Genes: WP_078592694.1 or WP_078596011.1 or WP_078597426.1

17. 2-aceto-2-hydroxybutanoate synthase (ACHBS), EC 2.2.1.6
   2-Oxobutanoate + H+ + Pyruvate -> (S)-2-Aceto-2-hydroxybutanoate + CO2  (cytosol)
   Genes: WP_078598578.1 or (WP_078597421.1 and WP_078598269.1)

18. Ketol-acid reductoisomerase (2-Acetolactate) (KARA2), EC 1.1.1.86
   (S)-2-Aceto-2-hydroxybutanoate + H+ + Nicotinamide adenine dinucleotide phosphate - reduced <-> (R)-2,3-Dihydroxy-3-methylpentanoate + Nicotinamide adenine dinucleotide phosphate  (cytosol)
   Genes: WP_078598271.1

19. Dihydroxy-acid dehydratase (2,3-dihydroxy-3-methylpentanoate) (DHAD2), EC 4.2.1.9
   (R)-2,3-Dihydroxy-3-methylpentanoate -> (S)-3-Methyl-2-oxopentanoate + H2O  (cytosol)
   Genes: WP_078596295.1 or WP_078597420.1